# Strn
Organism: Mus musculus (translated from human by orthology)
Identifier: O55106
Protein name: Striatin

Regulation collected from pathway and interaction resources:
1. Cttnbp2nl (CTTNBP2 N-terminal-like protein) activates Strn [HINT, IntAct, SIGNOR; PMID 18782753, 24366813, 26496610, 33961781, 23015759]
2. Ar (Androgen receptor) regulates transcription of Strn [HTRIdb; PMID 20610535]
3. Binding partners, no direction known: Esr1 [HPRD, Wang; PMID 15569929]; Mob4 [HINT, IntAct; PMID 18782753, 24366813, 26496610, 33961781]; Pdcd10 [HINT, HuRI, IntAct; PMID 18782753, 24366813, 26496610, 33961781]; Ppp2r1a [HINT, HPRD, HuRI, IntAct; PMID 17540176, 18782753, 26496610, 28330616, 33961781]; Ppp2r1b [HINT, HPRD; PMID 17540176, 24366813, 26496610, 33961781]; Stk24 [HINT, IntAct, SPIKE; PMID 17353931, 18782753, 26496610, 32707033, 33961781, 35271311, 17145710]; Stk25 [HINT, IntAct; PMID 18782753, 32707033, 33961781, 35271311]; Strn3 [HINT, IntAct; PMID 18782753, 24366813, 26496610, 33961781, 35271311]; Tnks2 [ELM, LMPID, Lit-BM-17; PMID 22153077]; Traf3ip3 [HINT, IntAct; PMID 18782753, 33961781]